# Carbohydrate metabolism > sucrose metabolism > degradation > hexokinase

Organism: Lonicera japonica
Source: MapMan bin assignment (PLAZA 5.0)

Genes assigned to this bin (8):
- Lj4C171T5
- Lj4C376G3
- Lju891C1T8
- Lj9A513T71
- Lju891C1G4
- Lj4A25T54
- Lj1C317T6
- Lj7C666G6

Identifier: 3.1.4.3
Parent bin: Carbohydrate metabolism > sucrose metabolism > degradation
